# Glycerolipid metabolism - Aeromonas rivuli
KEGG pathway ariv00561
Organism: Aeromonas rivuli (Prokaryotes > Bacteria > other Gammaproteobacteria > Aeromonas)
Genes are placed on KEGG's reference pathway by orthology. The organism may not use every step.
Class: Metabolism > Lipid metabolism

## Acylglycerol degradation (module M00098, partly present)
Step 1: Triacylglycerol => 1,2-Diacyl-sn-glycerol. Triacylglycerol + H2O <=> 1,2-Diacyl-sn-glycerol + Fatty acid (R02250, EC 3.1.1.3). Catalysed by triacylglycerol lipase: KYK33_01640.
Step 2: 1,2-Diacyl-sn-glycerol => 1-Acylglycerol. 1,2-Diacyl-sn-glycerol + H2O <=> 1-Acylglycerol + Fatty acid (R02687, EC 3.1.1.3). Catalysed by triacylglycerol lipase: KYK33_01640.
Step 3: 1-Acylglycerol => Glycerol. Reaction R01351. No gene is listed for this step.

## Further reactions
* sn-Glycerol 3-phosphate => 1-Acyl-sn-glycerol 3-phosphate. sn-Glycerol 3-phosphate + Acyl-CoA <=> 1-Acyl-sn-glycerol 3-phosphate + CoA (R00851, EC 2.3.1.15). Catalysed by glycerol-3-phosphate O-acyltransferase: plsB (KYK33_19345).
* 1-Acyl-sn-glycerol 3-phosphate => Phosphatidate. Phosphatidate + CoA <=> 1-Acyl-sn-glycerol 3-phosphate + Acyl-CoA (R02241, EC 2.3.1.51). Catalysed by 1-acyl-sn-glycerol-3-phosphate acyltransferase: KYK33_03105.
* Glycerol => sn-Glycerol 3-phosphate. ATP + Glycerol <=> ADP + sn-Glycerol 3-phosphate (R00847, EC 2.7.1.30). Catalysed by glycerol kinase: glpK (KYK33_12790).
* Acyl phosphate + sn-Glycerol 3-phosphate => 1-Acyl-sn-glycerol 3-phosphate. Acyl phosphate + sn-Glycerol 3-phosphate <=> 1-Acyl-sn-glycerol 3-phosphate + Orthophosphate (R12241, EC 2.3.1.275). Catalysed by acyl phosphate:glycerol-3-phosphate acyltransferase: plsY (KYK33_02695).
* 1,2-Diacyl-sn-glycerol => Phosphatidate. ATP + 1,2-Diacyl-sn-glycerol <=> ADP + Phosphatidate (R02240, EC 2.7.1.107). Catalysed by diacylglycerol kinase (ATP): KYK33_08100.
* Digalactosyl-diacylglycerol => 1,2-Diacyl-3-beta-D-galactosyl-sn-glycerol. Digalactosyl-diacylglycerol + H2O <=> 1,2-Diacyl-3-beta-D-galactosyl-sn-glycerol + D-Galactose (R04470, EC 3.2.1.22). Catalysed by alpha-galactosidase: KYK33_11080.
* Glycerone => Glycerone phosphate. Phosphoenolpyruvate + Glycerone <=> Pyruvate + Glycerone phosphate (R01012, EC 2.7.1.121). Catalysed by phosphoenolpyruvate---glycerone phosphotransferase subunit DhaK: dhaK (KYK33_18415); phosphoenolpyruvate---glycerone phosphotransferase subunit DhaL: dhaL (KYK33_18410); phosphoenolpyruvate---glycerone phosphotransferase subunit DhaM: KYK33_18405.
* D-Glycerate => 2-Phospho-D-glycerate. D-Glycerate + ATP <=> 2-Phospho-D-glycerate + ADP (R08572, EC 2.7.1.165). Catalysed by glycerate 2-kinase: KYK33_17455.
* Acyl-[acyl-carrier protein] => Acyl phosphate. Acyl-[acyl-carrier protein] + Orthophosphate <=> Acyl phosphate + Acyl-carrier protein (R12240, EC 2.3.1.274). Catalysed by phosphate acyltransferase: plsX (KYK33_10335).
